A KEGG organism pathway
Organism: Dickeya parazeae (Prokaryotes > Bacteria > Enterobacteria > Dickeya)
The steps and any description are KEGG's general ones. This genome's genes are matched to them by orthology.

Reaction sequence 1
1. L-Glutamate => L-Glutamyl 5-phosphate. ATP + L-Glutamate <=> ADP + L-Glutamyl 5-phosphate (R00239, EC 2.7.2.11). Catalysed by glutamate 5-kinase: Dd586_3243.
2. L-Glutamyl 5-phosphate => L-Glutamate 5-semialdehyde. L-Glutamate 5-semialdehyde + Orthophosphate + NADP+ <=> L-Glutamyl 5-phosphate + NADPH + H+ (R03313, EC 1.2.1.41). Catalysed by glutamate-5-semialdehyde dehydrogenase: Dd586_3242.
3. L-Glutamate 5-semialdehyde <=> (S)-1-Pyrroline-5-carboxylate. L-Glutamate 5-semialdehyde <=> (S)-1-Pyrroline-5-carboxylate + H2O (R03314). Non-enzymatic.
4. (S)-1-Pyrroline-5-carboxylate <=> L-Proline. L-Proline + NADP+ <=> (S)-1-Pyrroline-5-carboxylate + NADPH + H+ (R01251, EC 1.5.1.2). Catalysed by pyrroline-5-carboxylate reductase: Dd586_2913, Dd586_3392.

Reaction sequence 2
1. L-Proline => (S)-1-Pyrroline-5-carboxylate. L-Proline + Quinone <=> (S)-1-Pyrroline-5-carboxylate + Hydroquinone (R01253, EC 1.5.5.2). Catalysed by RHH-type transcriptional regulator, proline utilization regulon repressor / proline dehydrogenase / delta 1-pyrroline-5-carboxylate dehydrogenase: Dd586_3907.
2. (S)-1-Pyrroline-5-carboxylate <=> L-Glutamate 5-semialdehyde. L-Glutamate 5-semialdehyde <=> (S)-1-Pyrroline-5-carboxylate + H2O (R03314). Non-enzymatic.
3. L-Glutamate 5-semialdehyde => L-Glutamate. L-Glutamate 5-semialdehyde + NADP+ + H2O <=> L-Glutamate + NADPH + H+ (R13148, EC 1.2.1.88). Catalysed by RHH-type transcriptional regulator, proline utilization regulon repressor / proline dehydrogenase / delta 1-pyrroline-5-carboxylate dehydrogenase: Dd586_3907.

Reaction sequence 3 (genes listed for only part of it)
1. L-Arginine => Agmatine. L-Arginine <=> Agmatine + CO2 (R00566, EC 4.1.1.19). Catalysed by arginine decarboxylase: Dd586_3627.
2. Agmatine => Putrescine. Reaction R01157. No gene is listed for this step.
3. New starting compound: S-Adenosyl-L-methionine => S-Adenosylmethioninamine. S-Adenosyl-L-methionine + H+ <=> S-Adenosylmethioninamine + CO2 (R00178, EC 4.1.1.50). Catalysed by S-adenosylmethionine decarboxylase: Dd586_3155.
4. S-Adenosylmethioninamine + Putrescine => Spermidine. S-Adenosylmethioninamine + Putrescine <=> 5'-Methylthioadenosine + Spermidine (R01920, EC 2.5.1.16). Catalysed by spermidine synthase: Dd586_3154.

Further reactions
  (S)-1-Pyrroline-5-carboxylate <=> L-Proline. L-Proline + NAD+ <=> (S)-1-Pyrroline-5-carboxylate + NADH + H+ (R01248, EC 1.5.1.2). Catalysed by pyrroline-5-carboxylate reductase: Dd586_2913, Dd586_3392.
  L-Ornithine => Putrescine. L-Ornithine <=> Putrescine + CO2 (R00670, EC 4.1.1.17). Catalysed by ornithine decarboxylase: Dd586_0882.
  Agmatine => N-Carbamoylputrescine. Agmatine + H2O <=> N-Carbamoylputrescine + Ammonia (R01416, EC 3.5.3.12). Catalysed by agmatine deiminase: Dd586_3985.
  N-Carbamoylputrescine => Putrescine. N-Carbamoylputrescine + H2O <=> Putrescine + CO2 + Ammonia (R01152, EC 3.5.1.53). Catalysed by N-carbamoylputrescine amidase: Dd586_3986.
  4-Aminobutyraldehyde => 4-Aminobutanoate. 4-Aminobutyraldehyde + NAD+ + H2O <=> 4-Aminobutanoate + NADH + H+ (R02549, EC 1.2.1.19). Catalysed by aminobutyraldehyde dehydrogenase: Dd586_2606.
  Putrescine => N-Acetylputrescine. Acetyl-CoA + Putrescine <=> CoA + N-Acetylputrescine (R01154, EC 2.3.1.57). Catalysed by diamine N-acetyltransferase: Dd586_1098.
  Putrescine => 4-Aminobutyraldehyde. Putrescine + 2-Oxoglutarate <=> 4-Aminobutyraldehyde + L-Glutamate (R01155, EC 2.6.1.82). Catalysed by putrescine aminotransferase: Dd586_2605.
  Creatinine => N-Methylhydantoin. Creatinine + H2O <=> N-Methylhydantoin + Ammonia (R02922, EC 3.5.4.21). Catalysed by cytosine/creatinine deaminase: Dd586_3388.
  L-Glutamate 5-semialdehyde => L-Glutamate. L-Glutamate 5-semialdehyde + NAD+ + H2O <=> L-Glutamate + NADH + H+ (R00245, EC 1.2.1.88). Catalysed by RHH-type transcriptional regulator, proline utilization regulon repressor / proline dehydrogenase / delta 1-pyrroline-5-carboxylate dehydrogenase: Dd586_3907.
  (S)-1-Pyrroline-5-carboxylate => L-Glutamate. (S)-1-Pyrroline-5-carboxylate + NAD+ + 2 H2O <=> L-Glutamate + NADH + H+ (R00707, EC 1.2.1.88). Catalysed by RHH-type transcriptional regulator, proline utilization regulon repressor / proline dehydrogenase / delta 1-pyrroline-5-carboxylate dehydrogenase: Dd586_3907.
  L-1-Pyrroline-3-hydroxy-5-carboxylate => Hydroxyproline. Hydroxyproline + NAD+ <=> L-1-Pyrroline-3-hydroxy-5-carboxylate + NADH + H+ (R03291, EC 1.5.1.2). Catalysed by pyrroline-5-carboxylate reductase: Dd586_2913, Dd586_3392.
  L-1-Pyrroline-3-hydroxy-5-carboxylate => Hydroxyproline. Hydroxyproline + NADP+ <=> L-1-Pyrroline-3-hydroxy-5-carboxylate + NADPH + H+ (R03293, EC 1.5.1.2). Catalysed by pyrroline-5-carboxylate reductase: Dd586_2913, Dd586_3392.
  L-4-Hydroxyglutamate semialdehyde => L-erythro-4-Hydroxyglutamate. L-erythro-4-Hydroxyglutamate + NADH + H+ <=> L-4-Hydroxyglutamate semialdehyde + NAD+ + H2O (R05051, EC 1.2.1.88). Catalysed by RHH-type transcriptional regulator, proline utilization regulon repressor / proline dehydrogenase / delta 1-pyrroline-5-carboxylate dehydrogenase: Dd586_3907.
  L-erythro-4-Hydroxyglutamate => (4R)-4-Hydroxy-2-oxoglutarate. L-erythro-4-Hydroxyglutamate + 2-Oxoglutarate <=> (4R)-4-Hydroxy-2-oxoglutarate + L-Glutamate (R05052, EC 2.6.1.1). Catalysed by aspartate aminotransferase: Dd586_1627.
  L-erythro-4-Hydroxyglutamate => (4R)-4-Hydroxy-2-oxoglutarate. D-Aspartate + (4R)-4-Hydroxy-2-oxoglutarate <=> Oxaloacetate + L-erythro-4-Hydroxyglutamate (R05053, EC 2.6.1.21). Catalysed by D-alanine transaminase: Dd586_1307, Dd586_2840.
  L-1-Pyrroline-3-hydroxy-5-carboxylate => L-erythro-4-Hydroxyglutamate. L-1-Pyrroline-3-hydroxy-5-carboxylate + NAD+ + 2 H2O <=> L-erythro-4-Hydroxyglutamate + NADH + H+ (R04444, EC 1.2.1.88). Catalysed by RHH-type transcriptional regulator, proline utilization regulon repressor / proline dehydrogenase / delta 1-pyrroline-5-carboxylate dehydrogenase: Dd586_3907.
  L-1-Pyrroline-3-hydroxy-5-carboxylate => L-erythro-4-Hydroxyglutamate. L-1-Pyrroline-3-hydroxy-5-carboxylate + NADP+ + 2 H2O <=> L-erythro-4-Hydroxyglutamate + NADPH + H+ (R04445, EC 1.2.1.88). Catalysed by RHH-type transcriptional regulator, proline utilization regulon repressor / proline dehydrogenase / delta 1-pyrroline-5-carboxylate dehydrogenase: Dd586_3907.

Compounds on the reference map, across all species
Peptide; S-Adenosyl-L-methionine; Pyruvate; L-Glutamate; Glyoxylate; L-Arginine; L-Ornithine; Urea; Putrescine; L-Proline; Agmatine; Sarcosine; p-Coumaroyl-CoA; Creatine; Spermidine; 4-Aminobutanoate; Feruloyl-CoA; 5-Aminopentanoate; N-Carbamoylputrescine; L-Aspartate 4-semialdehyde; Nitric oxide; 4-Aminobutyraldehyde; Guanidinoacetate; Spermine; D-Proline; Creatinine; Homocarnosine; 1,3-Diaminopropane; 4-Guanidinobutanoate; N-Carbamoylsarcosine; 5-Amino-2-oxopentanoic acid; S-Adenosylmethioninamine; Hydroxyproline; L-Glutamate 5-semialdehyde; N-Acetyl-L-glutamate 5-semialdehyde; Nopaline; Phosphocreatine; N-Methylhydantoin; 4-Guanidinobutanal; N-Acetylputrescine; 4-Acetamidobutanoate; 4-Guanidinobutanamide; Phosphoguanidinoacetate; L-Glutamyl 5-phosphate; N2-Succinyl-L-arginine; Norspermidine; N2-Succinyl-L-ornithine; 1-Pyrroline-2-carboxylate; 5-Guanidino-2-oxopentanoate; (S)-1-Pyrroline-5-carboxylate; Octopine; L-1-Pyrroline-3-hydroxy-5-carboxylate; trans-3-Hydroxy-L-proline; N-Succinyl-L-glutamate; N-Succinyl-L-glutamate 5-semialdehyde; N(omega)-Hydroxyarginine; N4-Acetylaminobutanal; L-4-Hydroxyglutamate semialdehyde; L-Arginine phosphate; (4R)-4-Hydroxy-2-oxoglutarate; L-erythro-4-Hydroxyglutamate; Feruloylputrescine; gamma-L-Glutamylputrescine; gamma-Glutamyl-gamma-aminobutyraldehyde; 4-(L-gamma-Glutamylamino)butanoate; Carboxyspermidine; Carboxynorspermidine; p-Coumaroylputrescine; cis-3-Hydroxy-L-proline

This pathway is Arginine and proline metabolism - Dickeya parazeae.
KEGG pathway ddc00330
Class: Metabolism > Amino acid metabolism

Modules complete in this genome
  Proline biosynthesis, glutamate => proline (M00015)
  Proline degradation, proline => glutamate (M00970)

Related pathways
  Citrate cycle (TCA cycle); Arginine biosynthesis; Alanine, aspartate and glutamate metabolism; Glycine, serine and threonine metabolism; Cysteine and methionine metabolism; Lysine degradation; beta-Alanine metabolism; D-Amino acid metabolism; Glutathione metabolism; Glyoxylate and dicarboxylate metabolism; Butanoate metabolism; Pantothenate and CoA biosynthesis
